Organism: Flagellimonas meridianipacifica. Proteins placed by automatic annotation (unreviewed entries).

Member: ribonucleoside-diphosphate reductase (EC 1.17.4.1). Genes: CLV81_1109 (A0A2T0MHP8)
  a 2'-deoxyribonucleoside 5'-diphosphate + [thioredoxin]-disulfide + H2O = a ribonucleoside 5'-diphosphate + [thioredoxin]-dithiol [RHEA:23252]
Other members. Genes: CLV81_1108 (A0A2T0MHQ7)

Pathway: DNA replication (genetic information processing) in Flagellimonas meridianipacifica.
